A KEGG organism pathway
Organism: Arenibacter antarcticus (Prokaryotes > Bacteria > Bacteroidota > Arenibacter)
Projected from a reference pathway through KEGG orthologs, so not all of it need apply to this organism.
Only part of this genome's gene assignments is listed here.

[Reactions]
- UDP-N-acetyl-alpha-D-glucosamine => UDP-N-acetyl-3-(1-carboxyvinyl)-D-glucosamine. Phosphoenolpyruvate + UDP-N-acetyl-alpha-D-glucosamine <=> UDP-N-acetyl-3-(1-carboxyvinyl)-D-glucosamine + Orthophosphate (R00660, EC 2.5.1.7). Catalysed by UDP-N-acetylglucosamine 1-carboxyvinyltransferase: murA (KCTC52924_03494).
- UDP-N-acetyl-3-(1-carboxyvinyl)-D-glucosamine => UDP-N-acetylmuramate. UDP-N-acetylmuramate + NAD+ <=> UDP-N-acetyl-3-(1-carboxyvinyl)-D-glucosamine + NADH + H+ (R03191, EC 1.3.1.98). Catalysed by UDP-N-acetylmuramate dehydrogenase: murB (KCTC52924_02245).
- UDP-N-acetylmuramate => UDP-N-acetylmuramoyl-L-alanine. ATP + UDP-N-acetylmuramate + L-Alanine <=> ADP + Orthophosphate + UDP-N-acetylmuramoyl-L-alanine (R03193, EC 6.3.2.8). Catalysed by UDP-N-acetylmuramate--alanine ligase: murC (KCTC52924_00434).
- UDP-N-acetylmuramoyl-L-alanine => UDP-N-acetylmuramoyl-L-alanyl-D-glutamate. ATP + UDP-N-acetylmuramoyl-L-alanine + D-Glutamate <=> ADP + Orthophosphate + UDP-N-acetylmuramoyl-L-alanyl-D-glutamate (R02783, EC 6.3.2.9). Catalysed by UDP-N-acetylmuramoylalanine--D-glutamate ligase: murD (KCTC52924_00437).
- UDP-N-acetylmuramoyl-L-alanyl-gamma-D-glutamyl-L-lysine + D-Alanyl-D-alanine => UDPMurNAc(oyl-L-Ala-D-gamma-Glu-L-Lys-D-Ala-D-Ala). ATP + UDP-N-acetylmuramoyl-L-alanyl-gamma-D-glutamyl-L-lysine + D-Alanyl-D-alanine <=> ADP + Orthophosphate + UDPMurNAc(oyl-L-Ala-D-gamma-Glu-L-Lys-D-Ala-D-Ala) (R04573, EC 6.3.2.10). Catalysed by UDP-N-acetylmuramoyl-tripeptide--D-alanyl-D-alanine ligase: murF (KCTC52924_02028).
- UDPMurNAc(oyl-L-Ala-D-gamma-Glu-L-Lys-D-Ala-D-Ala) + di-trans,poly-cis-Undecaprenyl phosphate => MurAc(oyl-L-Ala-D-gamma-Glu-L-Lys-D-Ala-D-Ala)-diphospho-undecaprenol. UDPMurNAc(oyl-L-Ala-D-gamma-Glu-L-Lys-D-Ala-D-Ala) + di-trans,poly-cis-Undecaprenyl phosphate <=> UMP + MurAc(oyl-L-Ala-D-gamma-Glu-L-Lys-D-Ala-D-Ala)-diphospho-undecaprenol (R05629, EC 2.7.8.13). Catalysed by phospho-N-acetylmuramoyl-pentapeptide-transferase: mraY (KCTC52924_00438).
- MurAc(oyl-L-Ala-D-gamma-Glu-L-Lys-D-Ala-D-Ala)-diphospho-undecaprenol => Undecaprenyl-diphospho-N-acetylmuramoyl-(N-acetylglucosamine)-L-alanyl-gamma-D-glutamyl-L-lysyl-D-alanyl-D-alanine. MurAc(oyl-L-Ala-D-gamma-Glu-L-Lys-D-Ala-D-Ala)-diphospho-undecaprenol + UDP-N-acetyl-alpha-D-glucosamine <=> Undecaprenyl-diphospho-N-acetylmuramoyl-(N-acetylglucosamine)-L-alanyl-gamma-D-glutamyl-L-lysyl-D-alanyl-D-alanine + UDP (R05662, EC 2.4.1.227). Catalysed by UDP-N-acetylglucosamine--N-acetylmuramyl-(pentapeptide) pyrophosphoryl-undecaprenol N-acetylglucosamine transferase: murG (KCTC52924_00435).
- UDP-N-acetylmuramoyl-L-alanyl-D-glutamate => UDP-N-acetylmuramoyl-L-alanyl-gamma-D-glutamyl-meso-2,6-diaminopimelate. ATP + UDP-N-acetylmuramoyl-L-alanyl-D-glutamate + meso-2,6-Diaminoheptanedioate <=> ADP + Orthophosphate + UDP-N-acetylmuramoyl-L-alanyl-gamma-D-glutamyl-meso-2,6-diaminopimelate (R02788, EC 6.3.2.13). Catalysed by UDP-N-acetylmuramoyl-L-alanyl-D-glutamate--2,6-diaminopimelate ligase: murE (KCTC52924_00439).
- UDP-N-acetylmuramoyl-L-alanyl-gamma-D-glutamyl-meso-2,6-diaminopimelate + D-Alanyl-D-alanine => UDP-N-acetylmuramoyl-L-alanyl-D-glutamyl-6-carboxy-L-lysyl-D-alanyl-D-alanine. ATP + UDP-N-acetylmuramoyl-L-alanyl-gamma-D-glutamyl-meso-2,6-diaminopimelate + D-Alanyl-D-alanine <=> ADP + Orthophosphate + UDP-N-acetylmuramoyl-L-alanyl-D-glutamyl-6-carboxy-L-lysyl-D-alanyl-D-alanine (R04617, EC 6.3.2.10). Catalysed by UDP-N-acetylmuramoyl-tripeptide--D-alanyl-D-alanine ligase: murF.
- UDP-N-acetylmuramoyl-L-alanyl-D-glutamyl-6-carboxy-L-lysyl-D-alanyl-D-alanine + di-trans,poly-cis-Undecaprenyl phosphate => Undecaprenyl-diphospho-N-acetylmuramoyl-L-alanyl-D-glutamyl-meso-2,6-diaminopimeloyl-D-alanyl-D-alanine. UDP-N-acetylmuramoyl-L-alanyl-D-glutamyl-6-carboxy-L-lysyl-D-alanyl-D-alanine + di-trans,poly-cis-Undecaprenyl phosphate <=> UMP + Undecaprenyl-diphospho-N-acetylmuramoyl-L-alanyl-D-glutamyl-meso-2,6-diaminopimeloyl-D-alanyl-D-alanine (R05630, EC 2.7.8.13). Catalysed by phospho-N-acetylmuramoyl-pentapeptide-transferase: mraY.
- Undecaprenyl-diphospho-N-acetylmuramoyl-L-alanyl-D-glutamyl-meso-2,6-diaminopimeloyl-D-alanyl-D-alanine => Undecaprenyl-diphospho-N-acetylmuramoyl-(N-acetylglucosamine)-L-alanyl-D-glutamyl-meso-2,6-diaminopimeloyl-D-alanyl-D-alanine. Undecaprenyl-diphospho-N-acetylmuramoyl-L-alanyl-D-glutamyl-meso-2,6-diaminopimeloyl-D-alanyl-D-alanine + UDP-N-acetyl-alpha-D-glucosamine <=> Undecaprenyl-diphospho-N-acetylmuramoyl-(N-acetylglucosamine)-L-alanyl-D-glutamyl-meso-2,6-diaminopimeloyl-D-alanyl-D-alanine + UDP (R05032, EC 2.4.1.227). Catalysed by UDP-N-acetylglucosamine--N-acetylmuramyl-(pentapeptide) pyrophosphoryl-undecaprenol N-acetylglucosamine transferase: murG.
- UDP-N-acetyl-3-(1-carboxyvinyl)-D-glucosamine => UDP-N-acetylmuramate. UDP-N-acetylmuramate + NADP+ <=> UDP-N-acetyl-3-(1-carboxyvinyl)-D-glucosamine + NADPH + H+ (R03192, EC 1.3.1.98). Catalysed by UDP-N-acetylmuramate dehydrogenase: murB.
- D-Alanine <=> D-Alanyl-D-alanine. ATP + 2 D-Alanine <=> ADP + Orthophosphate + D-Alanyl-D-alanine (R01150, EC 6.3.2.4). Catalysed by D-alanine-D-alanine ligase: ddl (KCTC52924_02270).
- trans,trans-Farnesyl diphosphate => di-trans,poly-cis-Undecaprenyl diphosphate. trans,trans-Farnesyl diphosphate + 8 Isopentenyl diphosphate <=> di-trans,poly-cis-Undecaprenyl diphosphate + 8 Diphosphate (R06447, EC 2.5.1.31). Catalysed by undecaprenyl diphosphate synthase: ispU (KCTC52924_00524).
- di-trans,poly-cis-Undecaprenyl diphosphate => di-trans,poly-cis-Undecaprenyl phosphate. di-trans,poly-cis-Undecaprenyl diphosphate + H2O <=> di-trans,poly-cis-Undecaprenyl phosphate + Orthophosphate (R05627, EC 3.6.1.27). Catalysed by undecaprenyl-diphosphatase: uppP (KCTC52924_01674); undecaprenyl-diphosphatase: KCTC52924_02228, KCTC52924_02479.

[Other genes on the map]
- spoVD (KCTC52924_00440): cell division protein FtsI (penicillin-binding protein 3) [K03587; EC 3.4.16.4]
- ftsW (KCTC52924_00436): peptidoglycan glycosyltransferase [K03588; EC 2.4.99.28]
- mrcA_1 (KCTC52924_00407): penicillin-binding protein 1A [K05366; EC 2.4.99.28, 3.4.16.4]
- mrcA_2 (KCTC52924_01259): penicillin-binding protein 1A [K05366; EC 2.4.99.28, 3.4.16.4]
- mrcA_3 (KCTC52924_02340): penicillin-binding protein 1A [K05366; EC 2.4.99.28, 3.4.16.4]
- pbpC (KCTC52924_01536): penicillin-binding protein 1C [K05367; EC 2.4.99.28]
- mrdA (KCTC52924_01803): penicillin-binding protein 2 [K05515; EC 3.4.16.4]
- mrdB (KCTC52924_01802): peptidoglycan glycosyltransferase [K05837; EC 2.4.99.28]

This pathway is Peptidoglycan biosynthesis - Arenibacter antarcticus.
KEGG pathway aanr00550
Class: Metabolism > Glycan biosynthesis and metabolism
